One subsystem of phaeogem Fistulifera solaris, a genome-scale metabolic model of Fistulifera solaris: 5 reactions and 5 genes.

reaction | equation | compartment | EC | gene rule | PMID
ATP:1D-myo-inositol-1,4,5-trisphosphate 3-phosphotransferase | D-myo-inositol (1,4,5)-trisphosphate + ATP → H+ + D-myo-inositol (1,3,4,5)-tetrakisphosphate + ADP | cytosol | - | FisN_21Lh174 and FisN_21Hh174 | -
inositol-1,3,4,5-triphosphate 6-kinase, nucleus | D-myo-inositol (1,3,4,5)-tetrakisphosphate + ATP → H+ + D-myo-inositol 1,3,4,5,6-pentakisphosphate + ADP | cytosol | - | FisN_21Lh174 and FisN_21Hh174 | -
inositol-pentakisphosphate 2-kinase | ATP + D-myo-inositol 1,3,4,5,6-pentakisphosphate → ADP + phytate + H+ | cytosol | - | (FisN_5Lh381 and FisN_5Hh381) or (FisN_30Lu046) | -
ATP:1D-myo-inositol-1,4,5-trisphosphate 6-phosphotransferase | D-myo-inositol (1,4,5)-trisphosphate + ATP → H+ + D-myo-inositol (1,4,5,6)-tetrakisphosphate + ADP | cytosol | - | FisN_21Lh174 and FisN_21Hh174 | -
ATP:1D-myo-inositol-1,4,5-trisphosphate 6-phosphotransferase | D-myo-inositol (1,4,5,6)-tetrakisphosphate + ATP → H+ + D-myo-inositol 1,3,4,5,6-pentakisphosphate + ADP | cytosol | - | FisN_21Lh174 and FisN_21Hh174 | -

Genes: FisN_21Lh174, FisN_21Hh174, FisN_5Lh381, FisN_5Hh381, FisN_30Lu046

Subsystem: 1D-myo-inositol hexakisphosphate biosynthesis I (from Ins(1,4,5)P3)